Organism: Marchantia polymorpha
Source: MapMan bin assignment (MapMan store resource 538)

Genes assigned to this bin (1):
- mapoly0091s0013

MapMan bin: RNA processing > pre-RNA splicing > U2-type-intron-specific major spliceosome > U2 small nuclear ribonucleoprotein particle (snRNP) > U2AF pre-RNA splicing auxiliary factor heterodimer > small subunit U2AF1/U2AF35
Identifier: 16.1.1.2.10.1
Parent bin: RNA processing > pre-RNA splicing > U2-type-intron-specific major spliceosome > U2 small nuclear ribonucleoprotein particle (snRNP) > U2AF pre-RNA splicing auxiliary factor heterodimer
